Path2Models BMID000000141242: Cysteine and methionine metabolism
Organism: Helicobacter acinonychis (strain Sheeba)
21 reactions and 17 genes.
The model assigns no subsystems; reactions are grouped by the KEGG pathway of their KEGG reaction, so a group may be only a fragment of its pathway. Arrows are two-way because the pipeline did not curate directions.

- ATP + L-aspartate(1-) <-> 4-phosphonato-L-aspartic acid(2-) + ADP in the intracellular. ATP:L-aspartate 4-phosphotransferase (EC 2.7.2.4), encoded by HAC_RS06990 [Hac_1646].
- H(+) + 4-phosphonato-L-aspartic acid(2-) + NADPH <-> L-aspartate 4-semialdehyde + NADP(+) + phosphate in the intracellular. L-Aspartate-4-semialdehyde:NADP+ oxidoreductase (phosphorylating) (EC 1.2.1.11), encoded by asd [Hac_1565].
- H(+) + NADH(2-) + L-aspartate 4-semialdehyde <-> L-homoserine zwitterion + NAD(+) in the intracellular. L-Homoserine:NAD+ oxidoreductase (EC 1.1.1.3), encoded by HAC_RS03175 [Hac_0726].
- H(+) + L-aspartate 4-semialdehyde + NADPH <-> L-homoserine zwitterion + NADP(+) in the intracellular. L-homoserine:NADP+ oxidoreductase (EC 1.1.1.3), encoded by HAC_RS03175 [Hac_0726].
- adenine + 5-S-methyl-5-thio-alpha-D-ribofuranose <-> 5'-S-methyl-5'-thioadenosine + H2O in the intracellular. Methylthioadenosine methylthioribohydrolase (EC 3.2.2.16, 3.2.2.9), encoded by HAC_RS06425 [Hac_1516].
- H(+) + spermidine(3+) + 5'-S-methyl-5'-thioadenosine <-> putrescine + S-adenosylmethioninaminium in the intracellular. S-adenosylmethioninamine:putrescine 3-aminopropyltransferase (EC 2.5.1.16), encoded by HAC_RS05180 [Hac_1202].
- H(+) + 5'-S-methyl-5'-thioadenosine + spermine(4+) <-> spermidine(3+) + S-adenosylmethioninaminium in the intracellular. S-adenosylmethioninamine:spermidine 3-aminopropyltransferase (EC 2.5.1.16, 2.5.1.22), encoded by HAC_RS05180 [Hac_1202].
- H2O + L-cystathionine dizwitterion <-> homocysteine zwitterion + NH4(+) + pyruvate in the intracellular. L-cystathionine L-homocysteine-lyase (deaminating; pyruvate-forming) (EC 4.4.1.8), encoded by HAC_RS06225 [Hac_1464].
- homocysteine zwitterion + (S)-4,5-dihydroxypentane-2,3-dione <-> S-(5-deoxy-D-ribos-5-yl)-L-homocysteine zwitterion in the intracellular. S-(5-deoxy-D-ribos-5-yl)-L-homocysteine homocysteine-lyase [(4S)-4,5-dihydroxypentan-2,3-dione-forming] (EC 4.4.1.21), encoded by HAC_RS06220 [Hac_1463].
- adenine + S-(5-deoxy-D-ribos-5-yl)-L-homocysteine zwitterion <-> S-adenosyl-L-homocysteine + H2O in the intracellular. S-Adenosyl-L-homocysteine homocysteinylribohydrolase (EC 3.2.2.9), encoded by HAC_RS06425 [Hac_1516].
- H(+) + a DNA 5-methylcytosine + S-adenosyl-L-homocysteine <-> DNA-Cytosines + S-adenosyl-L-methionine in the intracellular. S-Adenosyl-L-methionine:DNA (cytosine-5-)-methyltransferase (EC 2.1.1.37), encoded by HAC_RS01260 [Hac_0283] or HAC_RS01615 [Hac_0360] or HAC_RS02630 [Hac_0595] or dcm [Hac_0966] or HAC_RS05235 [Hac_1213].
- H2O + ATP + L-methionine zwitterion <-> diphosphate(3-) + S-adenosyl-L-methionine + phosphate in the intracellular. ATP:L-methionine S-adenosyltransferase (EC 2.5.1.6), encoded by metK [Hac_0382].
- H2O + L-cystine zwitterion <-> NH4(+) + pyruvate + 3-disulfanyl-L-alanine zwitterion in the intracellular. L-Cystine L-Cysteine-lyase (deaminating) (EC 4.4.1.1, 4.4.1.8), encoded by HAC_RS06225 [Hac_1464].
- H2O + L-cysteine zwitterion <-> H(+) + NH4(+) + pyruvate + hydrogen sulfide in the intracellular. L-Cysteine hydrogen-sulfide-lyase (deaminating; pyruvate-forming) (EC 4.1.99.1, 4.4.1.1, 4.4.1.8), encoded by HAC_RS06225 [Hac_1464].
- acetate + L-cysteine zwitterion <-> O-acetyl-L-serine zwitterion + hydrogen sulfide in the intracellular. O3-acetyl-L-serine:hydrogen-sulfide 2-amino-2-carboxyethyltransferase (EC 2.5.1.47, 2.5.1.49, 2.5.1.65, 4.2.99.8), encoded by HAC_RS06230 [Hac_1465].
- CoA + O-acetyl-L-serine zwitterion <-> acetyl-CoA(4-) + L-serine in the intracellular. acetyl-CoA:L-serine O-acetyltransferase (EC 2.3.1.30), encoded by cysE [Hac_0304].
- 2-aminoacrylic acid + H2O <-> L-serine in the intracellular. L-Serine hydro-lyase (EC 4.3.1.17), encoded by HAC_RS01410 [Hac_0312].
- 2-oxoglutarate + L-cysteate(1-) <-> 3-sulfonatopyruvate(2-) + L-glutamate in the intracellular. L-cysteate:2-oxoglutarate aminotransferase (EC 2.6.1.1), encoded by HAC_RS03685 [Hac_0856].
- 2-oxoglutarate + 3-sulfino-L-alanine <-> 3-sulfinyl-pyruvate + L-glutamate in the intracellular. 3-sulfino-L-alanine:2-oxoglutarate aminotransferase (EC 2.6.1.-, 2.6.1.1), encoded by HAC_RS03685 [Hac_0856].
- 2-oxoglutarate + L-cysteine zwitterion <-> 3-mercaptopyruvate + L-glutamate in the intracellular. L-Cysteine:2-oxoglutarate aminotransferase (EC 2.6.1.1, 2.6.1.3), encoded by HAC_RS03685 [Hac_0856].
- 2-oxoglutarate + L-cysteine zwitterion <-> 3-mercaptopyruvate + glutamate(1-) in the intracellular. L-cysteine:2-oxoglutarate aminotransferase (EC 2.6.1.1), encoded by HAC_RS03685 [Hac_0856].